Polyprenyl Metabolism in Pseudarthrobacter sulfonivorans Ar51
Subsystem of EMBL GEMs Pseudarthrobacter sulfonivorans Ar51, a genome-scale metabolic model of Pseudarthrobacter sulfonivorans Ar51. It holds 5 reactions and 2 genes.
The model file names no subsystems; reactions are grouped by the subsystem or pathway that their identifiers have in BiGG, VMH, KEGG or MetaCyc, so a group may be only a fragment of its pathway.

1. DCPDPS
   Farnesyl diphosphate + 7 Isopentenyl diphosphate => 7 Diphosphate + (E,E,E,E,E,E,E,Z,Z) Decaprenyl diphosphate  (cytosol)

2. UDPDPS2
   Isopentenyl diphosphate + (E,E,E,E,E,E,E,Z,Z) Decaprenyl diphosphate => Diphosphate + Undecaprenyl diphosphate  (cytosol)
   Genes: WP_058932429.1

3. Decaprenyl synthase, EC 2.5.1.91
   Farnesyl diphosphate + 7 Isopentenyl diphosphate => 7 Diphosphate + All trans Decaprenyl diphosphate  (cytosol)

4. Undecaprenyl-diphosphate synthase
   Isopentenyl diphosphate + All trans Decaprenyl diphosphate => Diphosphate + Undecaprenyl diphosphate  (cytosol)
   Genes: WP_058932429.1

5. 2C-methyl-D-erythritol 2,4 cyclodiphosphate dehydratase
   2-C-methyl-D-erythritol 2,4-cyclodiphosphate + H+ => 1-hydroxy-2-methyl-2-(E)-butenyl 4-diphosphate + H2O  (cytosol)
   Genes: WP_056348354.1

Genes: WP_056348354.1, WP_058932429.1